Organism: Microbacterium foliorum. Proteins placed by automatic annotation (unreviewed entries).

Sub-pathway: L-threonine from L-aspartate
Step 1 of 5: aspartate kinase (EC 2.7.2.4). Genes: ask (RN50_01901, A0A0F0KJ95)
  L-aspartate + ATP = 4-phospho-L-aspartate + ADP [RHEA:23776]
Step 2 of 5: aspartate-semialdehyde dehydrogenase (EC 1.2.1.11). Genes: asd (RN50_01902, A0A0F0KKH1)
  L-aspartate 4-semialdehyde + phosphate + NADP(+) = 4-phospho-L-aspartate + NADPH + H(+) [RHEA:24284]
Step 3 of 5: homoserine dehydrogenase (EC 1.1.1.3). Genes: hom_2 (RN50_03129, A0A0F0KAX1), hom_1 (RN50_02138, A0A0F0KHG9)
  L-homoserine + NAD(+) = L-aspartate 4-semialdehyde + NADH + H(+) [RHEA:15757]
  L-homoserine + NADP(+) = L-aspartate 4-semialdehyde + NADPH + H(+) [RHEA:15761]
Step 4 of 5: homoserine kinase (EC 2.7.1.39). Genes: thrB (RN50_03128, A0A0F0KAP5)
  L-homoserine + ATP = O-phospho-L-homoserine + ADP + H(+) [RHEA:13985]

Pathway: L-threonine biosynthesis (amino-acid biosynthesis) in Microbacterium foliorum.
